Pathway: Biotin metabolism - Weissella koreensis
KEGG pathway wko00780
Organism: Weissella koreensis (Prokaryotes > Bacteria > Bacilli > Weissella)
Derived from the reference map by orthology, which does not show that the pathway is active here.
Class: Metabolism > Metabolism of cofactors and vitamins

[Reactions]
- 3-Ketoglutaryl-[acp] methyl ester => 3-Hydroxyglutaryl-[acp] methyl ester. 3-Ketoglutaryl-[acp] methyl ester + NADPH + H+ <=> 3-Hydroxyglutaryl-[acp] methyl ester + NADP+ (R10116, EC 1.1.1.100). Catalysed by 3-oxoacyl-[acyl-carrier protein] reductase: fabG (WKK_04750).
- 3-Ketopimeloyl-[acp] methyl ester => 3-Hydroxypimeloyl-[acp] methyl ester. 3-Ketopimeloyl-[acp] methyl ester + NADPH + H+ <=> 3-Hydroxypimeloyl-[acp] methyl ester + NADP+ (R10120, EC 1.1.1.100). Catalysed by 3-oxoacyl-[acyl-carrier protein] reductase: fabG.
